# Butanoate metabolism - Botrytis cinerea (gray mold)
KEGG pathway bfu00650
Organism: Botrytis cinerea (gray mold) (Eukaryotes > Fungi > Ascomycetes > Leotiomycetes)
Derived from the reference map by orthology, which does not show that the pathway is active here.
Class: Metabolism > Carbohydrate metabolism

GABA (gamma-Aminobutyrate) shunt (module M00027, complete in this genome):
(1) L-Glutamate => 4-Aminobutanoate. L-Glutamate <=> 4-Aminobutanoate + CO2 (R00261, EC 4.1.1.15). Catalysed by glutamate decarboxylase: Bcgad1 (BCIN_09g05020), BCIN_02g09190, BCIN_03g01040.
(2) 4-Aminobutanoate <=> Succinate semialdehyde. 4-Aminobutanoate + 2-Oxoglutarate <=> Succinate semialdehyde + L-Glutamate (R01648, EC 2.6.1.19). Catalysed by 4-aminobutyrate aminotransferase / (S)-3-amino-2-methylpropionate transaminase: Bcuga1 (BCIN_10g05230).
(3) Succinate semialdehyde => Succinate. Succinate semialdehyde + NAD+ + H2O <=> Succinate + NADH + H+ (R00713, EC 1.2.1.16). Catalysed by succinate-semialdehyde dehydrogenase / glutarate-semialdehyde dehydrogenase: BCIN_06g01640. Alternatively: Succinate semialdehyde + NADP+ + H2O <=> Succinate + NADPH + H+ (R00714, EC 1.2.1.16, 1.2.1.79). Catalysed by succinate-semialdehyde dehydrogenase / glutarate-semialdehyde dehydrogenase: BCIN_06g01640.

Ketone body biosynthesis, acetyl-CoA => acetoacetate/3-hydroxybutyrate/acetone (module M00088, partly present):
(1) Acetyl-CoA <=> Acetoacetyl-CoA. 2 Acetyl-CoA <=> CoA + Acetoacetyl-CoA (R00238, EC 2.3.1.9). Catalysed by acetyl-CoA C-acetyltransferase: BCIN_06g05400, BCIN_05g07430.
(2) Acetoacetyl-CoA + Acetyl-CoA => (S)-3-Hydroxy-3-methylglutaryl-CoA. (S)-3-Hydroxy-3-methylglutaryl-CoA + CoA <=> Acetyl-CoA + H2O + Acetoacetyl-CoA (R01978, EC 2.3.3.10). Catalysed by hydroxymethylglutaryl-CoA synthase: BCIN_04g04450, BCIN_11g00330.
(3) (S)-3-Hydroxy-3-methylglutaryl-CoA => Acetoacetate + Acetyl-CoA. (S)-3-Hydroxy-3-methylglutaryl-CoA <=> Acetyl-CoA + Acetoacetate (R01360, EC 4.1.3.4). Catalysed by hydroxymethylglutaryl-CoA lyase: BCIN_04g04810.
(4) Acetoacetate <=> (R)-3-Hydroxybutanoate. Reaction R01361. No gene is listed for this step.
(5) From the product of step 3: Acetoacetate => Acetone. Reaction R01366. No gene is listed for this step.

Further reactions:
- Acetoacetate <=> Acetoacetyl-CoA. Succinyl-CoA + Acetoacetate <=> Succinate + Acetoacetyl-CoA (R00410, EC 2.8.3.5). Catalysed by 3-oxoacid CoA-transferase: BCIN_02g06840, BCIN_10g00900.
- Acetoacetate => Acetoacetyl-CoA. ATP + Acetoacetate + CoA <=> AMP + Diphosphate + Acetoacetyl-CoA (R01357, EC 6.2.1.16). Catalysed by acetoacetyl-CoA synthetase: BCIN_07g02750, BCIN_08g04860.
- Propan-2-ol <=> Acetone. Propan-2-ol + NAD+ <=> Acetone + NADH + H+ (R10703, EC 1.1.1.-). Catalysed by alcohol dehydrogenase: BCIN_15g05660, BCIN_06g04590.
- Pyruvate => (S)-2-Acetolactate. (S)-2-Acetolactate + CO2 <=> 2 Pyruvate (R00226, EC 2.2.1.6). Catalysed by acetolactate synthase I/II/III large subunit: BCIN_11g03040; acetolactate synthase I/III small subunit: Bcilv6 (BCIN_04g02200).
- Butanoic acid => Butanoyl-CoA. ATP + Butanoic acid + CoA <=> AMP + Diphosphate + Butanoyl-CoA (R01176, EC 6.2.1.2). Catalysed by medium-chain acyl-CoA synthetase: BCIN_11g02680.
- Crotonoyl-CoA <=> (S)-3-Hydroxybutanoyl-CoA. (S)-3-Hydroxybutanoyl-CoA <=> Crotonoyl-CoA + H2O (R03026, EC 4.2.1.17). Catalysed by enoyl-CoA hydratase: BCIN_03g05840.
- (S)-3-Hydroxybutanoyl-CoA <=> Acetoacetyl-CoA. (S)-3-Hydroxybutanoyl-CoA + NADP+ <=> Acetoacetyl-CoA + NADPH + H+ (R01976, EC 1.1.1.157). Catalysed by 3-hydroxybutyryl-CoA dehydrogenase: BCIN_03g03150.
- 2-Oxoglutarate => 2-Hydroxyglutarate. 2-Hydroxyglutarate + FAD <=> 2-Oxoglutarate + FADH2 (R03534, EC 1.1.99.2). Catalysed by 2-hydroxyglutarate dehydrogenase: BCIN_07g04400.

Compounds on the reference map, across all species:
Pyruvate; Acetyl-CoA; L-Glutamate; 2-Oxoglutarate; Succinate; Succinyl-CoA; Fumarate; Methanol; Butanoyl-CoA; Acetoacetate; Acetone; Succinate semialdehyde; Butanoic acid; Acetoacetyl-CoA; 4-Aminobutanoate; (S)-3-Hydroxy-3-methylglutaryl-CoA; (R)-Malate; Diacetyl; (R)-Acetoin; Crotonoyl-CoA; 4-Hydroxybutanoic acid; (R)-3-Hydroxybutanoate; (S)-3-Hydroxybutanoyl-CoA; Maleic acid; Butanal; (S)-Acetoin; Propan-2-ol; Vinylacetyl-CoA; Glutaconyl-1-CoA; Butanoylphosphate; 2-Hydroxyglutarate; (R,R)-Butane-2,3-diol; (S,S)-Butane-2,3-diol; 2-Hydroxyglutaryl-CoA; (R)-3-Hydroxybutanoyl-CoA; (R)-3-((R)-3-Hydroxybutanoyloxy)butanoate; (S)-2-Acetolactate; 1-Butanol; Poly-beta-hydroxybutyrate; 3-Butynoate; 3-Butyn-1-al; 3-Butyn-1-ol; 4-Hydroxybutyryl-CoA; Methyl acetate; meso-2,3-Butanediol; Propane; Butane

Modules complete in this genome:
- GABA (gamma-Aminobutyrate) shunt (M00027)

Related pathways:
- Glycolysis / Gluconeogenesis; Citrate cycle (TCA cycle); Alanine, aspartate and glutamate metabolism; Arginine and proline metabolism; Pyruvate metabolism; Vitamin B6 metabolism
